Organism: Marchantia polymorpha
Source: MapMan bin assignment (MapMan store resource 538)

Genes assigned to this bin (1):
- mapoly0025s0100

MapMan bin: Protein biosynthesis > organelle machinery > mitochondrial ribosome biogenesis > large ribosomal subunit proteome > component mL46
Identifier: 17.6.1.2.34
Parent bin: Protein biosynthesis > organelle machinery > mitochondrial ribosome biogenesis > large ribosomal subunit proteome
